Pathway: Sulfur relay system - Thermogladius calderae
KEGG pathway thg04122
Organism: Thermogladius calderae (Prokaryotes > Archaea > Thermoproteota > Thermogladius)
Derived from the reference map by orthology, which does not show that the pathway is active here.
Class: Genetic Information Processing > Folding, sorting and degradation

[Interactions and regulation (reference wiring, genes placed by orthology)]
- TCELL_0696 [moaD]/TCELL_0507 [moaD]/TCELL_1328 [moaD] binds TCELL_0508 [moeB].
- TCELL_0696 [moaD]/TCELL_0507 [moaD]/TCELL_1328 [moaD] activates TCELL_1327 [MOCS2B].

[Genes]
- TCELL_1327: molybdopterin converting factor [K03635; EC 2.8.1.12]
- TCELL_1325: Radical SAM domain protein [K03639; EC 4.1.99.22]
- TCELL_0696: hypothetical protein [K03636]
- TCELL_0507: thiamine S protein [K03636]
- TCELL_1328: hypothetical protein [K03636]
- TCELL_0508: UBA/THIF-type NAD/FAD binding protein [K21029; EC 2.7.7.80]
- TCELL_1326: molybdenum cofactor biosynthesis protein C [K03637; EC 4.6.1.17]
- TCELL_1283: molybdenum cofactor synthesis domain protein [K03638; EC 2.7.7.75]
- TCELL_0964: thiamine biosynthesis protein ThiI [K03151; EC 2.8.1.4]
- TCELL_0509: hypothetical protein [K03154]
